Organism: Lutibacter maritimus. Proteins placed by automatic annotation (unreviewed entries).

Other members. Genes: efp (SAMN04488006_0848, A0A1I6P364)

Pathway: polypeptide chain elongation (protein biosynthesis) in Lutibacter maritimus.
